Organism: Zapornia atra. Proteins placed by automatic annotation (unreviewed entries).

Other members. Genes: Phka1_0 (ZAPATR_R14772, A0A7L3EZN7), Phkb (ZAPATR_R09628, A0A7L3FB07), Phka1_1 (ZAPATR_R09108, A0A7L3FHJ8), Phka2 (ZAPATR_R09045, A0A7L3FKM5)

Pathway: glycogen metabolism (glycan biosynthesis) in Zapornia atra.
